Vesicle trafficking > endocytic trafficking > clathrin-independent machinery > adapter protein (Flotillin)
Glycine max, MapMan bin assignment (MapMan store resource 533)

Identifier: 22.3.4.1
Parent bin: Vesicle trafficking > endocytic trafficking > clathrin-independent machinery

Genes assigned to this bin (1):
- LOC547522 (nodulin)
